Cell cycle organisation > cytokinesis > cell-plate formation > protein kinase (alpha-AURORA/AUR)
Vanilla planifolia, MapMan bin assignment (PLAZA 5.0)

Identifier: 13.4.2.1
Parent bin: Cell cycle organisation > cytokinesis > cell-plate formation

Genes assigned to this bin (1):
- HPP92_017450
